Organism: Ornithinimicrobium avium. Proteins placed by automatic annotation (unreviewed entries).

Sub-pathway: UDP-N-acetyl-alpha-D-glucosamine from N-acetyl-alpha-D-glucosamine 1-phosphate
Step 1 of 1: UDP-N-acetylglucosamine diphosphorylase (EC 2.7.7.23); glucosamine-1-phosphate N-acetyltransferase (EC 2.3.1.157). Genes: glmU (DV701_15300, A0A345NQI9)
  N-acetyl-alpha-D-glucosamine 1-phosphate + UTP + H(+) = UDP-N-acetyl-alpha-D-glucosamine + diphosphate [RHEA:13509]
  alpha-D-glucosamine 1-phosphate + acetyl-CoA = N-acetyl-alpha-D-glucosamine 1-phosphate + CoA + H(+) [RHEA:13725]

Pathway: UDP-N-acetyl-alpha-D-glucosamine biosynthesis (nucleotide-sugar biosynthesis) in Ornithinimicrobium avium.
